adcyap1a
Organism: Danio rerio

Receptors in cell-cell communication lists:
- adcyap1r1a: listed by CellChatDB; PACAP signalling; secreted signaling; PMID 21350482